A KEGG organism pathway
Organism: Thermomicrobium roseum (Prokaryotes > Bacteria > Thermomicrobiota > Thermomicrobium)
Genes are placed on KEGG's reference pathway by orthology. The organism may not use every step.

[Reaction sequence 1]
Step 1: GTP => (8S)-3',8-Cyclo-7,8-dihydroguanosine 5'-triphosphate. GTP + S-Adenosyl-L-methionine + Reduced acceptor <=> (8S)-3',8-Cyclo-7,8-dihydroguanosine 5'-triphosphate + 5'-Deoxyadenosine + L-Methionine + Acceptor (R09394, EC 4.1.99.22). Catalysed by GTP 3',8-cyclase: moaA (trd_1041).
Step 2: (8S)-3',8-Cyclo-7,8-dihydroguanosine 5'-triphosphate => Precursor Z. (8S)-3',8-Cyclo-7,8-dihydroguanosine 5'-triphosphate + H2O <=> Precursor Z + Diphosphate (R11372, EC 4.6.1.17). Catalysed by cyclic pyranopterin monophosphate synthase: moaC (trd_1078).
Step 3: Precursor Z => Molybdopterin. Precursor Z + 2 Thiocarboxy-[sulfur-carrier protein] <=> Molybdopterin + 2 Sulfur-carrier protein (R09395, EC 2.8.1.12). Catalysed by MoaE-MoaD fusion protein: trd_1708.
Step 4: Molybdopterin => Adenylated molybdopterin. ATP + Molybdopterin <=> Diphosphate + Adenylated molybdopterin (R09726, EC 2.7.7.75). Catalysed by molybdopterin adenylyltransferase: trd_1044; gephyrin: trd_1709.
Step 5: Adenylated molybdopterin => Molybdoenzyme molybdenum cofactor. Adenylated molybdopterin + Molybdate <=> Molybdoenzyme molybdenum cofactor + AMP + H2O (R09735, EC 2.10.1.1). Catalysed by molybdopterin molybdotransferase: trd_0923; gephyrin: trd_1709.

[Reaction sequence 2 (genes listed for only part of it)]
Step 1: GTP => Formamidopyrimidine nucleoside triphosphate. GTP + H2O <=> Formamidopyrimidine nucleoside triphosphate (R00428, EC 3.5.4.16). Catalysed by GTP cyclohydrolase IA: folE (trd_1127).
Step 2: Formamidopyrimidine nucleoside triphosphate => 2,5-Diaminopyrimidine nucleoside triphosphate. Formamidopyrimidine nucleoside triphosphate + H2O <=> 2,5-Diaminopyrimidine nucleoside triphosphate + Formate (R05046, EC 3.5.4.16). Catalysed by GTP cyclohydrolase IA: folE.
Step 3: 2,5-Diaminopyrimidine nucleoside triphosphate <=> 2,5-Diamino-6-(5'-triphosphoryl-3',4'-trihydroxy-2'-oxopentyl)-amino-4-oxopyrimidine (R05048, EC 3.5.4.16). Catalysed by GTP cyclohydrolase IA: folE.
Step 4: 2,5-Diamino-6-(5'-triphosphoryl-3',4'-trihydroxy-2'-oxopentyl)-amino-4-oxopyrimidine => 7,8-Dihydroneopterin 3'-triphosphate. 7,8-Dihydroneopterin 3'-triphosphate + H2O <=> 2,5-Diamino-6-(5'-triphosphoryl-3',4'-trihydroxy-2'-oxopentyl)-amino-4-oxopyrimidine (R04639, EC 3.5.4.16). Catalysed by GTP cyclohydrolase IA: folE.
Step 5: 7,8-Dihydroneopterin 3'-triphosphate => Dihydroneopterin phosphate. 7,8-Dihydroneopterin 3'-triphosphate + H2O <=> Dihydroneopterin phosphate + Diphosphate (R04638, EC 3.6.1.67). Catalysed by dihydroneopterin triphosphate diphosphatase: trd_1564.
Step 6: Dihydroneopterin phosphate => 7,8-Dihydroneopterin. Reaction R04621. No gene is listed for this step.
Step 7: 7,8-Dihydroneopterin => 6-(Hydroxymethyl)-7,8-dihydropterin. 7,8-Dihydroneopterin <=> Glycolaldehyde + 6-(Hydroxymethyl)-7,8-dihydropterin (R03504, EC 4.1.2.25). Catalysed by 7,8-dihydroneopterin aldolase/epimerase/oxygenase: folB (trd_1326).
Step 8: 6-(Hydroxymethyl)-7,8-dihydropterin => 6-Hydroxymethyl-7,8-dihydropterin diphosphate. ATP + 6-(Hydroxymethyl)-7,8-dihydropterin <=> AMP + 6-Hydroxymethyl-7,8-dihydropterin diphosphate (R03503, EC 2.7.6.3). Catalysed by 2-amino-4-hydroxy-6-hydroxymethyldihydropteridine diphosphokinase: folK (trd_1324).
Step 9: From the product of step 7: 6-(Hydroxymethyl)-7,8-dihydropterin => Dihydropteroate. 6-(Hydroxymethyl)-7,8-dihydropterin + 4-Aminobenzoate <=> Dihydropteroate + H2O (R03066, EC 2.5.1.15). Catalysed by dihydropteroate synthase: folP (trd_1325).
Step 10: From the product of step 8: 6-Hydroxymethyl-7,8-dihydropterin diphosphate => Dihydropteroate. 6-Hydroxymethyl-7,8-dihydropterin diphosphate + 4-Aminobenzoate <=> Diphosphate + Dihydropteroate (R03067, EC 2.5.1.15). Catalysed by dihydropteroate synthase: folP.
Step 11: Dihydropteroate => Dihydrofolate. ATP + Dihydropteroate + L-Glutamate <=> ADP + Orthophosphate + Dihydrofolate (R02237, EC 6.3.2.12, 6.3.2.17). Catalysed by dihydrofolate synthase / folylpolyglutamate synthase: trd_0524, trd_A0255.
Step 12: Dihydrofolate <=> Tetrahydrofolate. Reaction R00936 or R00939. No gene is listed for this step.

[Reaction sequence 3 (genes listed for only part of it)]
Step 1: GTP => Formamidopyrimidine nucleoside triphosphate. Reaction R00428 (folE), as in step 1 of reaction sequence 2.
Step 2: Formamidopyrimidine nucleoside triphosphate => 2,5-Diaminopyrimidine nucleoside triphosphate. Reaction R05046 (folE), as in step 2 of reaction sequence 2.
Step 3: 2,5-Diaminopyrimidine nucleoside triphosphate => 2,5-Diamino-6-(5'-triphosphoryl-3',4'-trihydroxy-2'-oxopentyl)-amino-4-oxopyrimidine. Reaction R05048 (folE), as in step 3 of reaction sequence 2.
Step 4: 2,5-Diamino-6-(5'-triphosphoryl-3',4'-trihydroxy-2'-oxopentyl)-amino-4-oxopyrimidine => 7,8-Dihydroneopterin 3'-triphosphate. Reaction R04639 (folE), as in step 4 of reaction sequence 2.
Step 5: 7,8-Dihydroneopterin 3'-triphosphate => 6-Carboxy-5,6,7,8-tetrahydropterin. Reaction R09959. No gene is listed for this step.
Step 6: 6-Carboxy-5,6,7,8-tetrahydropterin => 7-Carboxy-7-carbaguanine. Reaction R10002. No gene is listed for this step.
Step 7: 7-Carboxy-7-carbaguanine => 7-Cyano-7-carbaguanine. 2 ATP + Ammonia + 7-Carboxy-7-carbaguanine <=> 2 AMP + 2 Diphosphate + 7-Cyano-7-carbaguanine (R09978, EC 6.3.4.20). Catalysed by 7-cyano-7-deazaguanine synthase: trd_1798.
Step 8: 7-Cyano-7-carbaguanine => 7-Aminomethyl-7-carbaguanine. 7-Aminomethyl-7-carbaguanine + 2 NADP+ <=> 7-Cyano-7-carbaguanine + 2 NADPH + 2 H+ (R07605, EC 1.7.1.13). Catalysed by 7-cyano-7-deazaguanine reductase: trd_1679.

[Further reactions]
- GTP => 2,5-Diamino-6-(5-phospho-D-ribosylamino)pyrimidin-4(3H)-one. GTP + 4 H2O <=> Formate + 2,5-Diamino-6-(5-phospho-D-ribosylamino)pyrimidin-4(3H)-one + 2 Orthophosphate (R00425, EC 3.5.4.25). Catalysed by 3,4-dihydroxy 2-butanone 4-phosphate synthase / GTP cyclohydrolase II: trd_0504.
- 7,8-Dihydroneopterin => 7,8-Dihydroxanthopterin. 7,8-Dihydroneopterin + Oxygen <=> 7,8-Dihydroxanthopterin + Formate + Glycolaldehyde (R11037, EC 1.13.11.81). Catalysed by 7,8-dihydroneopterin aldolase/epimerase/oxygenase: folB.
- 7,8-Dihydroneopterin <=> 7,8-Dihydromonapterin (R11073, EC 5.1.99.8). Catalysed by 7,8-dihydroneopterin aldolase/epimerase/oxygenase: folB.
- Tetrahydrofolate <=> THF-L-glutamate. ATP + Tetrahydrofolate + L-Glutamate <=> ADP + Orthophosphate + THF-L-glutamate (R00942, EC 6.3.2.17). Catalysed by dihydrofolate synthase / folylpolyglutamate synthase: trd_0524, trd_A0255.
- 4a-Hydroxytetrahydrobiopterin => Dihydrobiopterin. 4a-Hydroxytetrahydrobiopterin <=> Dihydrobiopterin + H2O (R04734, EC 4.2.1.96). Catalysed by 4a-hydroxytetrahydrobiopterin dehydratase: trd_1889.
- Molybdoenzyme molybdenum cofactor => Guanylyl molybdenum cofactor. Molybdoenzyme molybdenum cofactor + GTP <=> Guanylyl molybdenum cofactor + Diphosphate (R11581, EC 2.7.7.77). Catalysed by molybdenum cofactor guanylyltransferase: trd_0359.
- Molybdoenzyme molybdenum cofactor => Cytidylyl molybdenum cofactor. Molybdoenzyme molybdenum cofactor + CTP <=> Cytidylyl molybdenum cofactor + Diphosphate (R11582, EC 2.7.7.76). Catalysed by molybdenum cofactor cytidylyltransferase: trd_A0568, trd_1213.
- THF-polyglutamate <=> THF-polyglutamate. ATP + THF-polyglutamate(n) + L-Glutamate <=> ADP + Orthophosphate + THF-polyglutamate(n+1) (R04241, EC 6.3.2.17). Catalysed by dihydrofolate synthase / folylpolyglutamate synthase: trd_0524, trd_A0255.

[Compounds on the reference map, across all species]
GTP; Tetrahydrofolate; 5-Phospho-alpha-D-ribose 1-diphosphate; 4-Hydroxybenzoate; Chorismate; Glycolaldehyde; Dihydrobiopterin; Tetrahydrobiopterin; Dihydrofolate; Folate; 4-Aminobenzoate; Sepiapterin; Dihydropteroate; 5,6,7,8-Tetrahydromethanopterin; 6-(Hydroxymethyl)-7,8-dihydropterin; 2,5-Diamino-6-(5-phospho-D-ribosylamino)pyrimidin-4(3H)-one; Pyrimidodiazepine; 7,8-Dihydrobiopterin; THF-polyglutamate; 6-Pyruvoyltetrahydropterin; 6-Lactoyl-5,6,7,8-tetrahydropterin; 6-Hydroxymethyl-7,8-dihydropterin diphosphate; 7,8-Dihydroneopterin; 7,8-Dihydroneopterin 3'-triphosphate; Formamidopyrimidine nucleoside triphosphate; 2,5-Diaminopyrimidine nucleoside triphosphate; Molybdopterin; Dihydroneopterin phosphate; Neopterin; 7,8-Dihydromethanopterin; 2,5-Diamino-6-(5'-triphosphoryl-3',4'-trihydroxy-2'-oxopentyl)-amino-4-oxopyrimidine; Biopterin; THF-L-glutamate; 4-Amino-4-deoxychorismate; 4a-Hydroxytetrahydrobiopterin; 7-Cyano-7-carbaguanine; 7-Aminomethyl-7-carbaguanine; Molybdoenzyme molybdenum cofactor; Precursor Z; Tetrahydrosarcinapterin; Adenylated molybdopterin; Guanylyl molybdenum cofactor; 6-Carboxy-5,6,7,8-tetrahydropterin; 7-Carboxy-7-carbaguanine; L-threo-Tetrahydrobiopterin; 4-(beta-D-Ribofuranosyl)aniline 5'-phosphate; N-[(7,8-Dihydropterin-6-yl)methyl]-4-(beta-D-ribofuranosyl)aniline 5'-phosphate; 7,8-Dihydroneopterin 2'-phosphate; 7,8-Dihydroneopterin 2',3'-cyclic phosphate; 5,6,7,8-Tetrahydromonapterin; 7,8-Dihydromonapterin; 7,8-Dihydroxanthopterin; 7,8-Dihydromonapterin 3'-triphosphate; 4-(beta-D-Ribofuranosyl)phenol 5'-phosphate; (8S)-3',8-Cyclo-7,8-dihydroguanosine 5'-triphosphate; Cytidylyl molybdenum cofactor; Thio-molybdenum cofactor; 6-(1'-Hydroxy-2'-oxopropyl)-tetrahydropterin

The pathway described above: Folate biosynthesis - Thermomicrobium roseum
KEGG pathway tro00790
Class: Metabolism > Metabolism of cofactors and vitamins

[Modules complete in this genome]
- Molybdenum cofactor biosynthesis, GTP => molybdenum cofactor (M00880)

[Related pathways]
- Purine metabolism; Benzoate degradation; Phenylalanine, tyrosine and tryptophan biosynthesis; One carbon pool by folate; Methane metabolism
